Glycerol fermentation in Candida viswanathii

Class: Polyol metabolism. Proteins placed by automatic annotation (unreviewed entries).

Sub-pathway: glycerone phosphate from glycerol (oxidative route)
Step 2 of 2: glycerone kinase (EC 2.7.1.29); triokinase (EC 2.7.1.28). Genes: DAK_0 (Cantr_08094, A0A367Y4Y5), DAK_1 (Cantr_10026, A0A367YC61)
  dihydroxyacetone + ATP = dihydroxyacetone phosphate + ADP + H(+) [RHEA:15773]
  D-glyceraldehyde + ATP = D-glyceraldehyde 3-phosphate + ADP + H(+) [RHEA:13941]
